A KEGG organism pathway
Organism: Formosa sp. Hel1_33_131 (Prokaryotes > Bacteria > Bacteroidota > Formosa)
Derived from the reference map by orthology, which does not show that the pathway is active here.

Interactions and regulation (reference wiring, genes placed by orthology)
Key: -> activation, -| inhibition, => induced expression, =| repressed expression, --- binding, -+- dissociation, ..> indirect effect, -/- lost interaction, ... state change.
Lipoprotein is linked to the complex of FORMB_00520 [lolD] + FORMB_11300 [lolC_E_F]/FORMB_21170 [lolC_E_F] (relation type not given)
Lipopolysaccharide is linked to the complex of FORMB_02070 [lptB] + FORMB_04570 [lptG] + FORMB_25840 [lptF] (relation type not given)
Phospholipid is linked to the complex of FORMB_06900 [mlaF] + FORMB_06890 [mlaE] + FORMB_22430 [mlaD] (relation type not given)

Genes
FORMB_22430: ABC transporter, substrate-binding protein [K02067]
FORMB_06890: ABC transporter, permease protein [K02066]
FORMB_06900: phosphonate ABC transporter ATP-binding protein [K02065]
FORMB_11300: lipoprotein releasing system transmembrane protein LolC [K09808]
FORMB_21170: ABC transporter, permease protein [K09808]
FORMB_00520: lipoprotein ABC transporter ATP-binding protein [K09810; EC 7.6.2.-]
FORMB_25840: membrane protein [K07091]
FORMB_04570: membrane protein [K11720]
FORMB_02070: ABC transporter, ATP-binding protein [K06861; EC 7.5.2.5]
FORMB_09150: cell division protein FtsX [K09811]
FORMB_21090: phosphonate ABC transporter ATP-binding protein [K09812]
FORMB_23770: antibiotic ABC transporter ATP-binding protein [K11085; EC 7.5.2.6]
FORMB_03570: ABC transporter [K18889]
FORMB_18540: ABC transporter, ATP-binding protein [K18890]
FORMB_06070: peptidase, C39 family [K20344]
FORMB_08090: peptidase, C39 family [K20344]

This pathway is ABC transporters - Formosa sp. Hel1_33_131.
KEGG pathway for02010
Class: Environmental Information Processing > Membrane transport
